L-tryptophan biosynthesis in Allobosea thiooxidans

Class: Amino-acid biosynthesis. Proteins placed by automatic annotation (unreviewed entries).

Sub-pathway: L-tryptophan from chorismate
Step 1 of 5: anthranilate synthase (EC 4.1.3.27). Genes: trpE (ARD30_02110, A0A0Q3T1W5)
  chorismate + L-glutamine = anthranilate + pyruvate + L-glutamate + H(+) [RHEA:21732]
Step 2 of 5: anthranilate phosphoribosyltransferase (EC 2.4.2.18). Genes: trpD (ARD30_02710, A0A0Q3I9X6)
  N-(5-phospho-beta-D-ribosyl)anthranilate + diphosphate = 5-phospho-alpha-D-ribose 1-diphosphate + anthranilate [RHEA:11768]
Step 3 of 5: phosphoribosylanthranilate isomerase (EC 5.3.1.24). Genes: trpF (ARD30_14030, A0A0Q3I607)
  N-(5-phospho-beta-D-ribosyl)anthranilate = 1-(2-carboxyphenylamino)-1-deoxy-D-ribulose 5-phosphate [RHEA:21540]
Step 4 of 5: indole-3-glycerol-phosphate synthase (EC 4.1.1.48). Genes: trpC (ARD30_02705, A0A0Q3PPM1)
  1-(2-carboxyphenylamino)-1-deoxy-D-ribulose 5-phosphate + H(+) = (1S,2R)-1-C-(indol-3-yl)glycerol 3-phosphate + CO2 + H2O [RHEA:23476]
Step 5 of 5: tryptophan synthase (EC 4.2.1.20). Genes: trpB (ARD30_14025, A0A0Q3I5U8), trpA (ARD30_07760, A0A0Q3IAQ6)
  (1S,2R)-1-C-(indol-3-yl)glycerol 3-phosphate + L-serine = D-glyceraldehyde 3-phosphate + L-tryptophan + H2O [RHEA:10532]
